# Nutrient uptake > sulfur assimilation > sulfate assimilation > (phospho)adenosine phosphosulfate reductase (APR)

Organism: Brachypodium distachyon
Source: MapMan bin assignment (PLAZA 5.0)

Genes assigned to this bin (1):
- LOC100828269 (probable 5'-adenylylsulfate reductase 1, chloroplastic)

Identifier: 25.2.1.3
Parent bin: Nutrient uptake > sulfur assimilation > sulfate assimilation
